RNA biosynthesis > RNA polymerase II-dependent transcription > transcription elongation > ELONGATOR transcription elongation complex > component ELP4
Glycine max, MapMan bin assignment (MapMan store resource 533)

Identifier: 15.3.5.2.4
Parent bin: RNA biosynthesis > RNA polymerase II-dependent transcription > transcription elongation > ELONGATOR transcription elongation complex

Genes assigned to this bin (2):
- LOC100799237 (PAXNEB superfamily protein)
- glyma.03g108600
